16bestgem Undaria pinnatifida: (9Z)-tricosene biosynthesis
Organism: Undaria pinnatifida
4 reactions and 16 genes.

1. 3-oxo-(11Z)-icos-11-enoyl-CoA synthase (RXN-13322)
   malonyl-CoA + oleoyl-CoA + H+ -> (11Z)-3-oxoicosa-11-enoyl-CoA + CO2 + CoA  (cytosol)
   Genes: (UNPIN0036CG0060) or (UNPIN0427CG0090) or (UNPIN0162CG0120) or (UNPIN0469CG0130) or (UNPIN0294CG0160) or (UNPIN0726CG0070) or (UNPIN0239CG0110 and UNPIN0239CG0100)

2. RXN-14484
   (11Z)-3-oxoicosa-11-enoyl-CoA + NADPH + H+ -> 3R-hydroxy-(11Z)-eicos-11-enoyl-CoA + NADP+  (cytosol)
   Genes: (UNPIN0223CG0030) or (UNPIN0238CG0120 and UNPIN0238CG0130) or (UNPIN0223CG0020) or (UNPIN0253CG0310)

3. RXN-14485
   3R-hydroxy-(11Z)-eicos-11-enoyl-CoA -> (2E,11Z)-icosa-2,11-dienoyl-CoA + H2O  (cytosol)
   Genes: (UNPIN0567CG0010) or (UNPIN2912CG0030)

4. RXN-14486
   (2E,11Z)-icosa-2,11-dienoyl-CoA + NADPH + H+ -> (11Z)-icosenoyl-CoA + NADP+  (cytosol)
   Genes: UNPIN0131CG0130

Genes: UNPIN0036CG0060, UNPIN0427CG0090, UNPIN0162CG0120, UNPIN0469CG0130, UNPIN0294CG0160, UNPIN0726CG0070, UNPIN0239CG0110, UNPIN0239CG0100, UNPIN0223CG0030, UNPIN0238CG0120, UNPIN0238CG0130, UNPIN0223CG0020, UNPIN0253CG0310, UNPIN0567CG0010, UNPIN2912CG0030, UNPIN0131CG0130